# Protein homeostasis > proteolysis > metallopeptidase activities > FtsH endopeptidase activities > FtsH mitochondrial protease complexes > component FtsH4/11

Organism: Lactuca sativa
Source: MapMan bin assignment (PLAZA 5.0)

Genes assigned to this bin (3):
- Lsat_1_v5_gn_2_134721
- Lsat_1_v5_gn_5_47461
- Lsat_1_v5_gn_6_13540

Identifier: 19.4.5.8.1.1
Parent bin: Protein homeostasis > proteolysis > metallopeptidase activities > FtsH endopeptidase activities > FtsH mitochondrial protease complexes
